Protoporphyrin-IX biosynthesis in Actinoalloteichus hoggarensis

Class: Porphyrin-containing compound metabolism. Proteins placed by automatic annotation (unreviewed entries).

Sub-pathway: 5-aminolevulinate from L-glutamyl-tRNA(Glu)
Step 1 of 2: glutamyl-tRNA reductase (EC 1.2.1.70). Genes: hemA (AHOG_02270, A0A221VX90)
  (S)-4-amino-5-oxopentanoate + tRNA(Glu) + NADP(+) = L-glutamyl-tRNA(Glu) + NADPH + H(+) [RHEA:12344]
Step 2 of 2: glutamate-1-semialdehyde 2,1-aminomutase (EC 5.4.3.8). Genes: hemL2 (AHOG_02315, A0A221VXC5)
  (S)-4-amino-5-oxopentanoate = 5-aminolevulinate [RHEA:14265]

Sub-pathway: coproporphyrinogen-III from 5-aminolevulinate
Step 1 of 4: porphobilinogen synthase (EC 4.2.1.24). Genes: hemB (AHOG_02285, A0A221VXY8)
  2 5-aminolevulinate = porphobilinogen + 2 H2O + H(+) [RHEA:24064]
Step 4 of 4: uroporphyrinogen decarboxylase (EC 4.1.1.37). Genes: hemE (AHOG_21600, A0A221W8L6)
  uroporphyrinogen III + 4 H(+) = coproporphyrinogen III + 4 CO2 [RHEA:19865]
